Organism: Carpinus fangiana
Source: MapMan bin assignment (PLAZA 5.0)

Genes assigned to this bin (1):
- Cfa012673

MapMan bin: RNA biosynthesis > transcriptional regulation > C2C2 transcription factor superfamily > GATA trancription factor families > transcription factor (D-GATA)
Identifier: 15.5.1.3.3
Parent bin: RNA biosynthesis > transcriptional regulation > C2C2 transcription factor superfamily > GATA trancription factor families
